CMP-3-deoxy-D-manno-octulosonate biosynthesis in Allostigmatella aurantiaca

Class: Nucleotide-sugar biosynthesis. Proteins placed by automatic annotation (unreviewed entries).

Sub-pathway: CMP-3-deoxy-D-manno-octulosonate from 3-deoxy-D-manno-octulosonate and CTP
Step 1 of 1: 3-deoxy-manno-octulosonate cytidylyltransferase (EC 2.7.7.38). Genes: kdsB (SAMN05444354_10955, A0A1H7TLP2)
  3-deoxy-alpha-D-manno-oct-2-ulosonate + CTP = CMP-3-deoxy-beta-D-manno-octulosonate + diphosphate [RHEA:23448]
